Coenzyme A biosynthesis in Aporhodopirellula sallentina SM41

Class: Cofactor biosynthesis. Proteins placed by automatic annotation (unreviewed entries).

Sub-pathway: CoA from (R)-pantothenate
Step 1 of 5: pantothenate kinase (EC 2.7.1.33). Genes: coaX (RSSM_02098, M5U599)
  (R)-pantothenate + ATP = (R)-4'-phosphopantothenate + ADP + H(+) [RHEA:16373]
Step 4 of 5: pantetheine-phosphate adenylyltransferase (EC 2.7.7.3). Genes: coaD (RSSM_03289, M5U1E5)
  (R)-4'-phosphopantetheine + ATP + H(+) = 3'-dephospho-CoA + diphosphate [RHEA:19801]
Step 5 of 5: dephospho-CoA kinase (EC 2.7.1.24). Genes: coaE (RSSM_04980, M5TWT8)
  3'-dephospho-CoA + ATP = ADP + CoA + H(+) [RHEA:18245]
